Steroid biosynthesis - Taeniopygia guttata (zebra finch)
KEGG pathway tgu00100
Organism: Taeniopygia guttata (zebra finch) (Eukaryotes > Animals > Birds > Passeriformes)
Derived from the reference map by orthology, which does not show that the pathway is active here.
Class: Metabolism > Lipid metabolism

Cholesterol biosynthesis, FPP => cholesterol (module M00101, partly present)
(1) trans,trans-Farnesyl diphosphate => Presqualene diphosphate. 2 trans,trans-Farnesyl diphosphate <=> Diphosphate + Presqualene diphosphate (R00702, EC 2.5.1.21). Catalysed by farnesyl-diphosphate farnesyltransferase: FDFT1 (100217567).
(2) Presqualene diphosphate => Squalene. Presqualene diphosphate + NADPH + H+ <=> Diphosphate + Squalene + NADP+ (R02872, EC 2.5.1.21). Catalysed by farnesyl-diphosphate farnesyltransferase: FDFT1.
(3) Squalene => (S)-2,3-Epoxysqualene. Squalene + Oxygen + [Reduced NADPH---hemoprotein reductase] <=> (S)-2,3-Epoxysqualene + [Oxidized NADPH---hemoprotein reductase] + H2O (R02874, EC 1.14.14.17). Catalysed by squalene monooxygenase: SQLE (100225604).
(4) (S)-2,3-Epoxysqualene <=> Lanosterol (R03199, EC 5.4.99.7). Catalysed by lanosterol synthase: LSS (100223318).
(5) Lanosterol => 4,4-Dimethyl-5alpha-cholesta-8,14,24-trien-3beta-ol. Lanosterol + 3 [Reduced NADPH---hemoprotein reductase] + 3 Oxygen <=> 4,4-Dimethyl-5alpha-cholesta-8,14,24-trien-3beta-ol + Formate + 3 [Oxidized NADPH---hemoprotein reductase] + 4 H2O (R05640, EC 1.14.14.154). Catalysed by sterol 14alpha-demethylase: CYP51A1 (100220976).
(6) 4,4-Dimethyl-5alpha-cholesta-8,14,24-trien-3beta-ol => 14-Demethyllanosterol. 14-Demethyllanosterol + NADP+ <=> 4,4-Dimethyl-5alpha-cholesta-8,14,24-trien-3beta-ol + NADPH + H+ (R05639, EC 1.3.1.70). Catalysed by Delta14-sterol reductase (lamin-B receptor): LBR (100221936).
(7) 14-Demethyllanosterol => 4alpha-Methylzymosterol-4-carboxylate. 14-Demethyllanosterol + 6 Ferrocytochrome b5 + 3 Oxygen + 6 H+ <=> 4alpha-Methylzymosterol-4-carboxylate + 6 Ferricytochrome b5 + 4 H2O (R07509, EC 1.14.18.9). Catalysed by methylsterol monooxygenase: MSMO1 (100222623).
(8) 4alpha-Methylzymosterol-4-carboxylate => 3-Keto-4-methylzymosterol. 4alpha-Methylzymosterol-4-carboxylate + NADP+ <=> 3-Keto-4-methylzymosterol + NADPH + H+ + CO2 (R07494, EC 1.1.1.170). Catalysed by sterol-4alpha-carboxylate 3-dehydrogenase (decarboxylating): NSDHL (100190543).
(9) 3-Keto-4-methylzymosterol => 4alpha-Methylzymosterol. 3-Keto-4-methylzymosterol + NADPH + H+ <=> 4alpha-Methylzymosterol + NADP+ (R07495, EC 1.1.1.270). Catalysed by 17beta-estradiol 17-dehydrogenase / 3beta-hydroxysteroid 3-dehydrogenase: HSD17B7 (100222823).
(10) 4alpha-Methylzymosterol => 4alpha-Carboxy-5alpha-cholesta-8,24-dien-3beta-ol. 4alpha-Methylzymosterol + 6 Ferrocytochrome b5 + 3 Oxygen + 6 H+ <=> 4alpha-Carboxy-5alpha-cholesta-8,24-dien-3beta-ol + 6 Ferricytochrome b5 + 4 H2O (R12403, EC 1.14.18.9). Catalysed by methylsterol monooxygenase: MSMO1.
(11) 4alpha-Carboxy-5alpha-cholesta-8,24-dien-3beta-ol => Zymosterone. 4alpha-Carboxy-5alpha-cholesta-8,24-dien-3beta-ol + NADP+ <=> Zymosterone + NADPH + H+ + CO2 (R12404, EC 1.1.1.170). Catalysed by sterol-4alpha-carboxylate 3-dehydrogenase (decarboxylating): NSDHL.
(12) Zymosterone => Zymosterol. Zymosterone + NADPH + H+ <=> Zymosterol + NADP+ (R12405, EC 1.1.1.270). Catalysed by 17beta-estradiol 17-dehydrogenase / 3beta-hydroxysteroid 3-dehydrogenase: HSD17B7.
(13) Zymosterol <=> 5alpha-Cholest-8-en-3beta-ol. Zymosterol + NADPH + H+ <=> 5alpha-Cholest-8-en-3beta-ol + NADP+ (R07498, EC 1.3.1.72). Catalysed by Delta24-sterol reductase: DHCR24 (100220338).
(14) 5alpha-Cholest-8-en-3beta-ol => Lathosterol. Reaction R03353. No gene is listed for this step.
(15) Lathosterol => 7-Dehydrocholesterol. Lathosterol + 2 Ferrocytochrome b5 + Oxygen + 2 H+ <=> 7-Dehydrocholesterol + 2 Ferricytochrome b5 + 2 H2O (R07215, EC 1.14.19.20). Catalysed by Delta7-sterol 5-desaturase: SC5D (100226384).
(16) 7-Dehydrocholesterol => Cholesterol. Cholesterol + NAD+ <=> 7-Dehydrocholesterol + NADH + H+ (R01451, EC 1.3.1.21). Catalysed by 7-dehydrocholesterol reductase: DHCR7 (100230558). Alternatively: Cholesterol + NADP+ <=> 7-Dehydrocholesterol + NADPH + H+ (R01456, EC 1.3.1.21). Catalysed by 7-dehydrocholesterol reductase: DHCR7.

Further reactions
- Obtusifoliol => 4alpha-Methyl-5alpha-ergosta-8,14,24(28)-trien-3beta-ol. Obtusifoliol + 3 [Reduced NADPH---hemoprotein reductase] + 3 Oxygen <=> 4alpha-Methyl-5alpha-ergosta-8,14,24(28)-trien-3beta-ol + Formate + 3 [Oxidized NADPH---hemoprotein reductase] + 4 H2O (R05731, EC 1.14.14.154). Catalysed by sterol 14alpha-demethylase: CYP51A1.
- Delta7-Avenasterol => 5-Dehydroavenasterol. Delta7-Avenasterol + 2 Ferrocytochrome b5 + Oxygen + 2 H+ <=> 5-Dehydroavenasterol + 2 Ferricytochrome b5 + 2 H2O (R07486, EC 1.14.19.20). Catalysed by Delta7-sterol 5-desaturase: SC5D.
- 5-Dehydroavenasterol <=> Isofucosterol (R07487, EC 1.3.1.21). Catalysed by 7-dehydrocholesterol reductase: DHCR7.
- Isofucosterol => beta-Sitosterol. Isofucosterol + NADPH + H+ <=> beta-Sitosterol + NADP+ (R07488, EC 1.3.1.-). Catalysed by Delta24-sterol reductase: DHCR24.
- Episterol => 5-Dehydroepisterol. Episterol + 2 Ferrocytochrome b5 + Oxygen + 2 H+ <=> 5-Dehydroepisterol + 2 Ferricytochrome b5 + 2 H2O (R07491, EC 1.14.19.20). Catalysed by Delta7-sterol 5-desaturase: SC5D.
- 5-Dehydroepisterol <=> 24-Methylenecholesterol (R07492, EC 1.3.1.21). Catalysed by 7-dehydrocholesterol reductase: DHCR7.
- 24-Methylenecholesterol => Campesterol. 24-Methylenecholesterol + NADPH + H+ <=> Campesterol + NADP+ (R07493, EC 1.3.1.-). Catalysed by Delta24-sterol reductase: DHCR24.
- Vitamin D3 => Calcidiol. Calcidiol + [Oxidized NADPH---hemoprotein reductase] + H2O <=> Vitamin D3 + [Reduced NADPH---hemoprotein reductase] + Oxygen (R03611, EC 1.14.14.24). Catalysed by vitamin D 25-hydroxylase: CYP2R1 (100229624).
- Episterol => 5,7,24(28)-Ergostatrienol. Episterol + 2 Ferrocytochrome b5 + Oxygen + 2 H+ <=> 5,7,24(28)-Ergostatrienol + 2 Ferricytochrome b5 + 2 H2O (R07505). Catalysed by Delta7-sterol 5-desaturase: SC5D.
- 24-Methylenecholesterol => 24-epi-Campesterol. 24-Methylenecholesterol + NADPH + H+ <=> 24-epi-Campesterol + NADP+ (R11096, EC 1.3.1.-). Catalysed by Delta24-sterol reductase: DHCR24.
- Lanosterol <=> 24,25-Dihydrolanosterol. Lanosterol + NADPH + H+ <=> 24,25-Dihydrolanosterol + NADP+ (R03689, EC 1.3.1.72). Catalysed by Delta24-sterol reductase: DHCR24.
- Lanosterol => 4,4-Dimethyl-5alpha-cholesta-8,14,24-trien-3beta-ol. Lanosterol + 6 Reduced ferredoxin + 6 H+ + 3 Oxygen <=> 4,4-Dimethyl-5alpha-cholesta-8,14,24-trien-3beta-ol + Formate + 6 Oxidized ferredoxin + 4 H2O (R12323, EC 1.14.15.36). Catalysed by sterol 14alpha-demethylase: CYP51A1.
- 14-Demethyllanosterol <=> 4,4-Dimethyl-5alpha-cholesta-8-en-3beta-ol. 14-Demethyllanosterol + NADPH + H+ <=> 4,4-Dimethyl-5alpha-cholesta-8-en-3beta-ol + NADP+ (R07499, EC 1.3.1.72). Catalysed by Delta24-sterol reductase: DHCR24.
- 7-Dehydrodesmosterol <=> 7-Dehydrocholesterol. 7-Dehydrodesmosterol + NADPH + H+ <=> 7-Dehydrocholesterol + NADP+ (R07507, EC 1.3.1.72). Catalysed by Delta24-sterol reductase: DHCR24.
- Lathosterol <=> 5alpha-Cholesta-7,24-dien-3beta-ol. Lathosterol + NADP+ <=> 5alpha-Cholesta-7,24-dien-3beta-ol + NADPH + H+ (R05703, EC 1.3.1.72). Catalysed by Delta24-sterol reductase: DHCR24.
- Cholesterol <=> Desmosterol. Cholesterol + NADP+ <=> Desmosterol + H+ + NADPH (R01457, EC 1.3.1.72). Catalysed by Delta24-sterol reductase: DHCR24.
- Cholesterol <=> Cholesterol ester. Acyl-CoA + Cholesterol <=> CoA + Cholesterol ester (R01461, EC 2.3.1.26). Catalysed by sterol O-acyltransferase: SOAT1 (100223763).
- Cholesterol ester => Cholesterol. Cholesterol ester + H2O <=> Cholesterol + Fatty acid (R01462, EC 3.1.1.13). Catalysed by lysosomal acid lipase/cholesteryl ester hydrolase: 100219000, LIPA (100219865), 100228608, 115495738; bile salt-stimulated lipase: CEL (100227302).
- Calcidiol => Secalciferol. Calcidiol + 2 Reduced adrenal ferredoxin + 2 H+ + Oxygen <=> Secalciferol + 2 Oxidized adrenal ferredoxin + H2O (R09516, EC 1.14.15.16). Catalysed by vitamin D3 24-hydroxylase: CYP24A1 (100226727).
- Calcitriol => Calcitetrol. Calcitriol + 2 Reduced adrenal ferredoxin + 2 H+ + Oxygen <=> Calcitetrol + 2 Oxidized adrenal ferredoxin + H2O (R09515, EC 1.14.15.16). Catalysed by vitamin D3 24-hydroxylase: CYP24A1.
